One subsystem of Corynebacterium-Pseudopelargi (paromita98/RECONSTRUCTION-OF-GENOME-SCALE-METABOLIC-MODEL), a genome-scale metabolic model of Corynebacterium pseudopelargi: 8 reactions and 1 gene.

1. sn-Glycerol-3-phosphate:NAD+ 2-oxidoreductase, EC 1.1.1.8
   H+ + NADH + Glycerone-phosphate → NAD + Glycerol-3-phosphate  (cytosol)
   Genes: NZ_CP033898_1_1362194_1361199

2. glycerol-3-phosphate dehydrogenase (menaquinone 7), EC 1.1.5.3
   Glycerol-3-phosphate + Menaquinone 7 → Glycerone-phosphate + mql7  (cytosol)

3. sn-glycerol 3-phosphate:ubiquinone-8 oxidoreductase, EC 1.1.5.3
   Glycerol-3-phosphate + Ubiquinone-8 → Glycerone-phosphate + Ubiquinol-8  (cytosol)

4. glycerol-3-phosphate dehydrogenase (menaquinone-8), EC 1.1.5.3
   Glycerol-3-phosphate + Menaquinone 8 → Glycerone-phosphate + Menaquinol 8  (cytosol)

5. anaerobic glycerol-3-phosphate dehydrogenase, EC 1.1.5.3
   Glycerol-3-phosphate + 2-Demethylmenaquinone 8 → Glycerone-phosphate + 2-Demethylmenaquinol 8  (cytosol)

6. glycerol-3-phosphate dehydrogenase (methylmenaquinone 7), EC 1.1.5.3
   Glycerol-3-phosphate + methylmenaquinone 7 → Glycerone-phosphate + methymenaquinol 7  (cytosol)

7. sn-glycerol 3-phosphate:ubiquinone oxidoreductase, EC 1.1.5.3
   Glycerol-3-phosphate + Q → Glycerone-phosphate + QH2  (cytosol)

8. sn-glycerol 3-phosphate:quinone oxidoreductase, EC 1.1.5.3
   Glycerol-3-phosphate + Chinone → Glycerone-phosphate + Quinol  (cytosol)

Subsystem: glycerol-3-phosphate shuttle